A KEGG organism pathway
Organism: Corynebacterium resistens (Prokaryotes > Bacteria > Actinomycetota > Corynebacterium)
Genes are placed on KEGG's reference pathway by orthology. The organism may not use every step.

Reaction sequence 1
Step 1: 5-Phospho-alpha-D-ribose 1-diphosphate <=> 1-(5-Phospho-D-ribosyl)-ATP. 1-(5-Phospho-D-ribosyl)-ATP + Diphosphate <=> ATP + 5-Phospho-alpha-D-ribose 1-diphosphate (R01071, EC 2.4.2.17). Catalysed by ATP phosphoribosyltransferase: hisG (CRES_1032).
Step 2: 1-(5-Phospho-D-ribosyl)-ATP => Phosphoribosyl-AMP. 1-(5-Phospho-D-ribosyl)-ATP + H2O <=> Phosphoribosyl-AMP + Diphosphate (R04035, EC 3.6.1.31). Catalysed by phosphoribosyl-ATP pyrophosphohydrolase: hisE1 (CRES_1033).
Step 3: Phosphoribosyl-AMP => 5-(5-Phospho-D-ribosylaminoformimino)-1-(5-phosphoribosyl)-imidazole-4-carboxamide. Phosphoribosyl-AMP + H2O <=> 5-(5-Phospho-D-ribosylaminoformimino)-1-(5-phosphoribosyl)-imidazole-4-carboxamide (R04037, EC 3.5.4.19). Catalysed by phosphoribosyl-AMP cyclohydrolase: hisI (CRES_0837).
Step 4: 5-(5-Phospho-D-ribosylaminoformimino)-1-(5-phosphoribosyl)-imidazole-4-carboxamide <=> N-(5'-Phospho-D-1'-ribulosylformimino)-5-amino-1-(5''-phospho-D-ribosyl)-4-imidazolecarboxamide (R04640, EC 5.3.1.16). Catalysed by phosphoribosyl isomerase A: hisA (CRES_0834).
Step 5: N-(5'-Phospho-D-1'-ribulosylformimino)-5-amino-1-(5''-phospho-D-ribosyl)-4-imidazolecarboxamide => D-erythro-1-(Imidazol-4-yl)glycerol 3-phosphate. N-(5'-Phospho-D-1'-ribulosylformimino)-5-amino-1-(5''-phospho-D-ribosyl)-4-imidazolecarboxamide + L-Glutamine <=> D-erythro-1-(Imidazol-4-yl)glycerol 3-phosphate + 1-(5'-Phosphoribosyl)-5-amino-4-imidazolecarboxamide + L-Glutamate (R04558, EC 4.3.2.10). Catalysed by imidazole glycerol-phosphate synthase subunit HisF: hisF (CRES_0836); imidazole glycerol-phosphate synthase subunit HisH: hisH (CRES_0833).
Step 6: D-erythro-1-(Imidazol-4-yl)glycerol 3-phosphate => 3-(Imidazol-4-yl)-2-oxopropyl phosphate. D-erythro-1-(Imidazol-4-yl)glycerol 3-phosphate <=> 3-(Imidazol-4-yl)-2-oxopropyl phosphate + H2O (R03457, EC 4.2.1.19). Catalysed by imidazoleglycerol-phosphate dehydratase: hisB (CRES_0831).
Step 7: 3-(Imidazol-4-yl)-2-oxopropyl phosphate <=> L-Histidinol phosphate. L-Histidinol phosphate + 2-Oxoglutarate <=> 3-(Imidazol-4-yl)-2-oxopropyl phosphate + L-Glutamate (R03243, EC 2.6.1.9). Catalysed by histidinol-phosphate aminotransferase: hisC (CRES_0830), aroT (CRES_2098).
Step 8: L-Histidinol phosphate => L-Histidinol. L-Histidinol phosphate + H2O <=> L-Histidinol + Orthophosphate (R03013, EC 3.1.3.15). Catalysed by histidinol-phosphatase: hisN (CRES_0371).
Step 9: L-Histidinol => L-Histidinal. L-Histidinol + NAD+ <=> L-Histidinal + NADH + H+ (R03012, EC 1.1.1.23). Catalysed by histidinol dehydrogenase: hisD (CRES_0829).
Step 10: L-Histidinal => L-Histidine. L-Histidinal + H2O + NAD+ <=> L-Histidine + NADH + H+ (R01163, EC 1.1.1.23). Catalysed by histidinol dehydrogenase: hisD.

Reaction sequence 2 (genes listed for only part of it)
Step 1: L-Histidine => Urocanate. L-Histidine <=> Urocanate + Ammonia (R01168, EC 4.3.1.3). Catalysed by histidine ammonia-lyase: hutH (CRES_2118).
Step 2: Urocanate => 4-Imidazolone-5-propanoate. 4-Imidazolone-5-propanoate <=> Urocanate + H2O (R02914, EC 4.2.1.49). Catalysed by urocanate hydratase: hutU (CRES_2117).
Step 3: 4-Imidazolone-5-propanoate => N-Formimino-L-glutamate. 4-Imidazolone-5-propanoate + H2O <=> N-Formimino-L-glutamate (R02288, EC 3.5.2.7). Catalysed by imidazolonepropionase: hutI (CRES_2116).
Step 4: N-Formimino-L-glutamate => N-Formyl-L-glutamate. Reaction R02286. No gene is listed for this step.
Step 5: N-Formyl-L-glutamate => L-Glutamate. Reaction R00525. No gene is listed for this step.
Alternative to steps 4-5: N-Formimino-L-glutamate => L-Glutamate. N-Formimino-L-glutamate + H2O <=> L-Glutamate + Formamide (R02285, EC 3.5.3.8). Catalysed by formiminoglutamase: hutG (CRES_2114).

The pathway described above: Histidine metabolism - Corynebacterium resistens
KEGG pathway crd00340
Class: Metabolism > Amino acid metabolism

Modules complete in this genome
Histidine biosynthesis, PRPP => histidine (M00026)
Histidine degradation, histidine => N-formiminoglutamate => glutamate (M00045)
